Target: D4ACX1
Organism: Rattus norvegicus (translated from human by orthology)
Evidence: text mining, prediction, high-throughput screens or automatic expansion of pathway diagrams; not curated as such by hand
Identifier: D4ACX1

Text-mined or predicted regulation:
- Prkacb acts on D4ACX1 [NetworKIN; PMID 17570479]
- Transcription factors without a cited paper, each regulates transcription of D4ACX1: A0A8I5ZMQ8, Esr1, Foxa1, Foxp1, Hnf4a, Tfap2c [PAZAR, DoRothEA confidence D]; A0A8I6AMA1, A6I0N3, Esr2, Ets1, Foxj2, Kdm5b, Klf5, Maz, Mbd3, Mxi1, Srebf2, Tfap2a, Twist1, Zbtb7a [ReMap, DoRothEA confidence D]; Egr1 [PAZAR, ReMap, DoRothEA confidence B]; Nr3c1 [ENCODE-proximal]; Rfx1 [HOCOMOCO, JASPAR, ReMap, DoRothEA confidence C]